Organism: Utricularia gibba
Source: MapMan bin assignment (PLAZA 5.0)

Genes assigned to this bin (1):
- unitig_0.g396

MapMan bin: Lipid metabolism > phytosterol biosynthesis > phytosterol homeostasis > regulatory protein (HISE1)
Identifier: 5.5.5.1
Parent bin: Lipid metabolism > phytosterol biosynthesis > phytosterol homeostasis
